One subsystem of KBase model GCF_000246985.2, a genome-scale metabolic model of Thermococcus litoralis DSM 5473: 7 reactions and 6 genes.
The model file names no subsystems; reactions are grouped by the subsystem or pathway that their identifiers have in BiGG, VMH, KEGG or MetaCyc, so a group may be only a fragment of its pathway.

1. (R,R)-tartrate hydro-lyase (oxaloacetate-forming), EC 4.2.1.32
   Tartrate → H2O + Oxaloacetate  (cytosol)
   Genes: OCC_RS02065 or OCC_RS02060

2. Formate:NAD+ oxidoreductase, EC 1.17.1.9, 1.2.1.2
   NAD + Formate → NADH + CO2  (cytosol)
   Genes: OCC_RS01585

3. 2-Phosphoglycolate phosphohydrolase, EC 3.1.3.18
   H2O + 2-Phosphoglycolate → Phosphate + Glycolate  (cytosol)
   Genes: OCC_RS02160 and OCC_RS10940

4. Glycolate:NADP+ oxidoreductase, EC 1.1.1.26, 1.1.1.79
   NADP + Glycolate ⇌ NADPH + Glyoxalate + H+  (cytosol)
   Genes: gyaR [OCC_RS00825]

5. Glycolate:NAD+ oxidoreductase, EC 1.1.1.26, 1.1.1.29, 1.1.99.14
   NAD + Glycolate ⇌ NADH + Glyoxalate + H+  (cytosol)
   Genes: gyaR [OCC_RS00825]

6. 4-hydroxy-2-oxoglutarate glyoxylate-lyase (pyruvate-forming), EC 4.1.3.16, 4.1.3.42
   Pyruvate + Glyoxalate → 4-Hydroxy-2-oxoglutarate  (cytosol)

7. glycolaldehyde:NAD+ oxidoreductase, EC 1.2.1.21
   H2O + NAD + Glycolaldehyde → NADH + 2 H+ + Glycolate  (cytosol)

Genes: OCC_RS02065, OCC_RS02060, gyaR, OCC_RS01585, OCC_RS02160, OCC_RS10940

Subsystem: Glyoxylate and dicarboxylate metabolism